Glutathione metabolism in Streptomyces luteolifulvus

Class: Sulfur metabolism. Proteins placed by automatic annotation (unreviewed entries).

Member: glutathione gamma-glutamate hydrolase (EC 3.4.19.13); gamma-glutamyltransferase (EC 2.3.2.2). Genes: ggt (F7R91_03325, A0A6H9V8D2)
  glutathione + H2O = L-cysteinylglycine + L-glutamate [RHEA:28807]
  an N-terminal (5-L-glutamyl)-[peptide] + an alpha-amino acid = 5-L-glutamyl amino acid + an N-terminal L-alpha-aminoacyl-[peptide] [RHEA:23904]
  an S-substituted glutathione + H2O = an S-substituted L-cysteinylglycine + L-glutamate [RHEA:59468]
